Chorismate biosynthesis in Sutterella megalosphaeroides

Class: Metabolic intermediate biosynthesis. Proteins placed by automatic annotation (unreviewed entries).

Sub-pathway: chorismate from D-erythrose 4-phosphate and phosphoenolpyruvate
Step 3 of 7: 3-dehydroquinate dehydratase (EC 4.2.1.10). Genes: quiB (SUTMEG_08680, A0A2Z6IBI3)
  3-dehydroquinate = 3-dehydroshikimate + H2O [RHEA:21096]
